Regulon: F511_22039 targets
Species: Dorcoceras hygrometricum
Database: PlantRegMap
Method: promoter scan with the factor's binding motif, no further support

Genes with the motif in their promoter (663):
F511_00018, F511_00288, F511_00372, F511_00456, F511_00532, F511_00825, F511_00890, F511_01088, F511_01258, F511_01329, F511_01408, F511_01468, F511_01487, F511_01573, F511_02068, F511_02112, F511_02125, F511_02163, F511_02342, F511_02549, F511_02667, F511_02746, F511_02834, F511_02922, F511_03056,
F511_03237, F511_03293, F511_03498, F511_03597, F511_03628, F511_03789, F511_03870, F511_03872, F511_03994, F511_03995, F511_04016, F511_04115, F511_04219, F511_04656, F511_04749, F511_04773, F511_04779, F511_05027, F511_05067, F511_05267, F511_05292, F511_05320, F511_05364, F511_05650, F511_05719,
F511_05962, F511_06083, F511_06141, F511_06203, F511_06261, F511_06418, F511_06472, F511_06511, F511_06537, F511_06664, F511_06750, F511_06802, F511_06833, F511_06872, F511_06977, F511_06989, F511_07043, F511_07138, F511_07142, F511_07273, F511_07464, F511_07792, F511_07936, F511_08124, F511_08160,
F511_08193, F511_08609, F511_08635, F511_08694, F511_08804, F511_08818, F511_08823, F511_09095, F511_09124, F511_09149, F511_09194, F511_09236, F511_09319, F511_09425, F511_09488, F511_09616, F511_09678, F511_09684, F511_09758, F511_09881, F511_09981, F511_10002, F511_10038, F511_10086, F511_10155,
F511_10332, F511_10487, F511_10498, F511_10615, F511_10882, F511_10945, F511_11216, F511_11244, F511_11249, F511_11293, F511_11432, F511_11541, F511_11780, F511_11840, F511_11890, F511_11892, F511_11944, F511_12005, F511_12107, F511_12109, F511_12144, F511_12150, F511_12199, F511_12363, F511_12407,
F511_12489, F511_12506, F511_12572, F511_12594, F511_12615, F511_12652, F511_12739, F511_12772, F511_12880, F511_12934, F511_12936, F511_12946, F511_13202, F511_13246, F511_13310, F511_13399, F511_13421, F511_13658, F511_13725, F511_13834, F511_13835, F511_13922, F511_13999, F511_14091, F511_14113,
F511_14124, F511_14179, F511_14216, F511_14353, F511_14355, F511_14357, F511_14403, F511_14461, F511_14572, F511_14648, F511_14730, F511_14735, F511_14756, F511_14809, F511_14816, F511_14967, F511_15004, F511_15130, F511_15174, F511_15222, F511_15336, F511_15428, F511_15438, F511_15611, F511_15660,
F511_15691, F511_15730, F511_15734, F511_15735, F511_15745, F511_15824, F511_15842, F511_15857, F511_15860, F511_15946, F511_15967, F511_16005, F511_16041, F511_16157, F511_16389, F511_16471, F511_16798, F511_16845, F511_16890, F511_16996, F511_17043, F511_17062, F511_17165, F511_17251, F511_17332,
F511_17349, F511_17430, F511_17431, F511_17444, F511_17447, F511_17512, F511_17513, F511_17547, F511_17601, F511_17604, F511_17665, F511_17772, F511_17867, F511_17889, F511_18050, F511_18238, F511_18359, F511_18441, F511_18650, F511_18683, F511_18689, F511_18829, F511_18831, F511_18868, F511_18987,
F511_19230, F511_19430, F511_19679, F511_19693, F511_19782, F511_19839, F511_19881, F511_20026, F511_20046, F511_20114, F511_20145, F511_20161, F511_20181, F511_20200, F511_20223, F511_20262, F511_20334, F511_20408, F511_20497, F511_20516, F511_20561, F511_20775, F511_20840, F511_20849, F511_20962,
F511_20974, F511_20975, F511_20976, F511_21026, F511_21046, F511_21128, F511_21132, F511_21216, F511_21284, F511_21286, F511_21349, F511_21354, F511_21386, F511_21458, F511_21475, F511_21565, F511_21815, F511_22022, F511_22089, F511_22294, F511_22305, F511_22307, F511_22366, F511_22390, F511_22432,
F511_22553, F511_22613, F511_22617, F511_22704, F511_22717, F511_22742, F511_22827, F511_22854, F511_23100, F511_23240, F511_23291, F511_23301, F511_23304, F511_23316, F511_23375, F511_23389, F511_23443, F511_23561, F511_23596, F511_23628, F511_23646, F511_23728, F511_23783, F511_24013, F511_24018,
F511_24055, F511_24065, F511_24174, F511_24185, F511_24326, F511_24370, F511_24468, F511_24701, F511_24929, F511_24930, F511_24999, F511_25147, F511_25200, F511_25307, F511_25394, F511_25417, F511_25430, F511_25500, F511_25536, F511_25623, F511_25929, F511_25974, F511_26042, F511_26122, F511_26125,
F511_26167, F511_26245, F511_26265, F511_26329, F511_26331, F511_26417, F511_26440, F511_26457, F511_26484, F511_26495, F511_26598, F511_26628, F511_26691, F511_26760, F511_26808, F511_26823, F511_26825, F511_26984, F511_26985, F511_27171, F511_27183, F511_27219, F511_27221, F511_27665, F511_27702,
F511_27927, F511_27993, F511_28012, F511_28015, F511_28059, F511_28076, F511_28082, F511_28136, F511_28188, F511_28251, F511_28268, F511_28290, F511_28296, F511_28321, F511_28328, F511_28355, F511_28394, F511_28436, F511_28513, F511_28540, F511_28563, F511_28906, F511_28975, F511_29047, F511_29068,
F511_29256, F511_29280, F511_29326, F511_29471, F511_29518, F511_29575, F511_29578, F511_29682, F511_29693, F511_29694, F511_29822, F511_29926, F511_29931, F511_29980, F511_29988, F511_29990, F511_30122, F511_30194, F511_30366, F511_30384, F511_30455, F511_30571, F511_30652, F511_30700, F511_30739,
F511_30789, F511_30834, F511_30835, F511_30963, F511_31001, F511_31080, F511_31081, F511_31098, F511_31111, F511_31135, F511_31175, F511_31176, F511_31183, F511_31330, F511_31345, F511_31394, F511_31538, F511_31551, F511_31611, F511_31612, F511_31743, F511_31813, F511_31900, F511_31979, F511_32044,
F511_32066, F511_32161, F511_32207, F511_32209, F511_32251, F511_32266, F511_32307, F511_32322, F511_32480, F511_32506, F511_32614, F511_32738, F511_32739, F511_32799, F511_32814, F511_32869, F511_33076, F511_33117, F511_33126, F511_33147, F511_33167, F511_33172, F511_33173, F511_33208, F511_33439,
F511_33543, F511_33545, F511_33595, F511_33637, F511_33716, F511_33746, F511_33759, F511_33772, F511_33779, F511_33926, F511_33945, F511_34075, F511_34180, F511_34299, F511_34398, F511_34399, F511_34505, F511_34557, F511_34666, F511_34784, F511_34826, F511_34836, F511_34849, F511_34976, F511_34985,
F511_35027, F511_35038, F511_35093, F511_35115, F511_35208, F511_35339, F511_35345, F511_35454, F511_35522, F511_35526, F511_35595, F511_35637, F511_35660, F511_35804, F511_35851, F511_35894, F511_36042, F511_36102, F511_36155, F511_36227, F511_36268, F511_36283, F511_36298, F511_36390, F511_36577,
F511_36804, F511_36834, F511_36840, F511_36846, F511_36847, F511_36913, F511_36997, F511_37046, F511_37188, F511_37274, F511_37315, F511_37372, F511_37433, F511_37438, F511_37463, F511_37544, F511_37831, F511_37991, F511_38107, F511_38162, F511_38191, F511_38218, F511_38419, F511_38507, F511_38559,
F511_38698, F511_38699, F511_38706, F511_38921, F511_39001, F511_39015, F511_39034, F511_39078, F511_39203, F511_39256, F511_39257, F511_39258, F511_39303, F511_39359, F511_39400, F511_39404, F511_39572, F511_39732, F511_39784, F511_39797, F511_39906, F511_39926, F511_39928, F511_39945, F511_40014,
F511_40267, F511_40328, F511_40344, F511_40423, F511_40497, F511_40516, F511_40589, F511_40645, F511_40671, F511_40730, F511_40735, F511_40773, F511_40844, F511_41003, F511_41009, F511_41115, F511_41118, F511_41135, F511_41163, F511_41225, F511_41242, F511_41297, F511_41304, F511_41625, F511_41717,
F511_41733, F511_41734, F511_41786, F511_41802, F511_41864, F511_41867, F511_41886, F511_41985, F511_42019, F511_42106, F511_42222, F511_42254, F511_42256, F511_42290, F511_42331, F511_42364, F511_42413, F511_42447, F511_42498, F511_42637, F511_42864, F511_42918, F511_42921, F511_42957, F511_42968,
F511_43047, F511_43078, F511_43119, F511_43156, F511_43277, F511_43373, F511_43416, F511_43420, F511_43425, F511_43452, F511_43499, F511_43513, F511_43564, F511_43572, F511_43650, F511_43721, F511_43773, F511_43784, F511_43903, F511_43921, F511_43951, F511_43958, F511_43969, F511_44085, F511_44191,
F511_44196, F511_44321, F511_44384, F511_44391, F511_44442, F511_44476, F511_44538, F511_44625, F511_44670, F511_44734, F511_44768, F511_44801, F511_44815, F511_44817, F511_44847, F511_44910, F511_45072, F511_45085, F511_45124, F511_45186, F511_45273, F511_45443, F511_45486, F511_45531, F511_45765,
F511_45810, F511_45896, F511_46252, F511_46279, F511_46652, F511_46782, F511_46810, F511_46964, F511_47035, F511_47204, F511_47523, F511_47657, F511_47742
